Organism: Acetivibrio thermocellus ATCC 27405, genome GCF_000015865.1 (Clostridia); 5 of 10 orthologous groups of one pathway present.

- PorA, Pyruvate:ferredoxin oxidoreductase or related 2-oxoacid:ferredoxin oxidoreductase, alpha subunit (COG0674; EC 1.2.7.1): CTHE_RS04480 (WP_003517187.1, 352 aa), CTHE_RS12470 (WP_020457786.1, 394 aa), CTHE_RS14575 (WP_020457924.1, 395 aa), CTHE_RS16315 (WP_020458025.1, 1178 aa)
  2 oxidized [2Fe-2S]-[ferredoxin] + pyruvate + CoA = 2 reduced [2Fe-2S]-[ferredoxin] + acetyl-CoA + CO2 + H(+)
- PorB, Pyruvate:ferredoxin oxidoreductase or related 2-oxoacid:ferredoxin oxidoreductase, beta subunit (COG1013; EC 1.2.7.1): CTHE_RS04475 (WP_003517185.1, 248 aa), CTHE_RS12475 (WP_003513279.1, 311 aa), CTHE_RS14580 (WP_003515293.1, 301 aa), CTHE_RS16315 (WP_020458025.1, 1178 aa)
  2 oxidized [2Fe-2S]-[ferredoxin] + pyruvate + CoA = 2 reduced [2Fe-2S]-[ferredoxin] + acetyl-CoA + CO2 + H(+)
- PorG, Pyruvate:ferredoxin oxidoreductase or related 2-oxoacid:ferredoxin oxidoreductase, gamma subunit (COG1014; EC 1.2.7.1): CTHE_RS03190 (WP_003516525.1, 191 aa), CTHE_RS04470 (WP_003517183.1, 181 aa), CTHE_RS12460 (WP_003513282.1, 192 aa), CTHE_RS14565 (WP_020457923.1, 181 aa), CTHE_RS16315 (WP_020458025.1, 1178 aa)
  2 oxidized [2Fe-2S]-[ferredoxin] + pyruvate + CoA = 2 reduced [2Fe-2S]-[ferredoxin] + acetyl-CoA + CO2 + H(+)
- PorD, Pyruvate:ferredoxin oxidoreductase or related 2-oxoacid:ferredoxin oxidoreductase, delta subunit (COG1144; EC 1.2.7.1): CTHE_RS12465 (WP_003516455.1, 101 aa), CTHE_RS14570 (WP_003515296.1, 103 aa)
  2 oxidized [2Fe-2S]-[ferredoxin] + pyruvate + CoA = 2 reduced [2Fe-2S]-[ferredoxin] + acetyl-CoA + CO2 + H(+)
- PflD, Pyruvate-formate lyase (COG1882; EC 2.3.1.54): CTHE_RS02605 (WP_003518002.1, 742 aa)
  formate + acetyl-CoA = pyruvate + CoA
Not found in this genome: AcoB (COG0022), AceF (COG0508), AcoA (COG1071), AceE (COG2609), PDC1 (COG3961)

Pathway or system: Pyruvate oxidation.
